A KEGG organism pathway
Organism: Stutzerimonas degradans (Prokaryotes > Bacteria > other Gammaproteobacteria > Stutzerimonas)
The steps and any description are KEGG's general ones. This genome's genes are matched to them by orthology.

## Genes
rpoB (GOM96_13135): DNA-directed RNA polymerase subunit beta [K03043; EC 2.7.7.6]
rpoC (GOM96_13140): DNA-directed RNA polymerase subunit beta' [K03046; EC 2.7.7.6]
rpoA (GOM96_13295): DNA-directed RNA polymerase subunit alpha [K03040; EC 2.7.7.6]
rpoZ (GOM96_08305): DNA-directed RNA polymerase subunit omega [K03060; EC 2.7.7.6]

This pathway is RNA polymerase - Stutzerimonas degradans.
KEGG pathway sdeg03020
Class: Genetic Information Processing > Transcription
